Glycosylphosphatidylinositol-anchor biosynthesis in Dictyostelium purpureum

Class: Glycolipid biosynthesis. Proteins placed by automatic annotation (unreviewed entries).

Other members. Genes: DICPUDRAFT_147575 (F0Z8V0), DICPUDRAFT_147853 (F0Z9K8), DICPUDRAFT_148633 (F0ZBL7), DICPUDRAFT_77082 (F0ZFJ4), DICPUDRAFT_150851 (F0ZHE8), DICPUDRAFT_54711 (F0ZIE2), DICPUDRAFT_9137 (F0ZLB7), DICPUDRAFT_98471 (F0ZQM8), DICPUDRAFT_36512 (F0ZR55), DICPUDRAFT_36695 (F0ZRH3), DICPUDRAFT_92416 (F0ZRJ5), DICPUDRAFT_83760 (F1A0J2), DICPUDRAFT_158484 (F1A1Q4), DICPUDRAFT_12291 (F1A5F9)
